L-arginine biosynthesis in Natronococcus amylolyticus DSM 10524

Class: Amino-acid biosynthesis. Proteins placed by automatic annotation (unreviewed entries).

Sub-pathway: carbamoyl phosphate from bicarbonate
Step 1 of 1: carbamoyl-phosphate synthase (glutamine-hydrolyzing) (EC 6.3.5.5). Genes: carA (C491_04230, L9XFH0)
  hydrogencarbonate + L-glutamine + 2 ATP + H2O = carbamoyl phosphate + L-glutamate + 2 ADP + phosphate + 2 H(+) [RHEA:18633]
  L-glutamine + H2O = L-glutamate + NH4(+) [RHEA:15889]
Step 1 of 1: carbamoyl-phosphate synthase (glutamine-hydrolyzing) (EC 6.3.5.5); carbamoyl-phosphate synthase (ammonia) (EC 6.3.4.16). Genes: carB (C491_00030, L9XK31)
  hydrogencarbonate + L-glutamine + 2 ATP + H2O = carbamoyl phosphate + L-glutamate + 2 ADP + phosphate + 2 H(+) [RHEA:18633]
  hydrogencarbonate + NH4(+) + 2 ATP = carbamoyl phosphate + 2 ADP + phosphate + 2 H(+) [RHEA:18029]

Sub-pathway: L-arginine from L-ornithine and carbamoyl phosphate
Step 2 of 3: argininosuccinate synthase (EC 6.3.4.5). Genes: argG (C491_06313, L9XD81)
  L-citrulline + L-aspartate + ATP = 2-(N(omega)-L-arginino)succinate + AMP + diphosphate + H(+) [RHEA:10932]
Step 3 of 3: argininosuccinate lyase (EC 4.3.2.1). Genes: argH (C491_06308, L9XCE1)
  2-(N(omega)-L-arginino)succinate = fumarate + L-arginine [RHEA:24020]

Not placed at a step:
Member: [amino-group carrier protein]-L-2-aminoadipate 6-kinase (EC 2.7.2.17); [amino-group carrier protein]-L-glutamate 6-kinase (EC 2.7.2.19). Genes: lysZ (C491_06288, L9XD75)
  [amino-group carrier protein]-C-terminal-N-(1,4-dicarboxybutan-1-yl)-L-glutamine + ATP = [amino-group carrier protein]-C-terminal-N-(1-carboxy-5-phosphooxy-5-oxopentan-1-yl)-L-glutamine + ADP [RHEA:41944]
  [amino-group carrier protein]-C-terminal-gamma-(L-glutamyl)-L-glutamate + ATP = [amino-group carrier protein]-C-terminal-gamma-(5-phospho-L-glutamyl)-L-glutamate + ADP [RHEA:52632]
Member: [amino-group carrier protein]-6-phospho-L-2-aminoadipate reductase (EC 1.2.1.103); [amino-group carrier protein]-5-phospho-L-glutamate reductase (EC 1.2.1.106). Genes: argC (C491_06293, L9XCN2)
  [amino-group carrier protein]-C-terminal-N-(1-carboxy-5-oxopentan-1-yl)-L-glutamine + phosphate + NADP(+) = [amino-group carrier protein]-C-terminal-N-(1-carboxy-5-phosphooxy-5-oxopentan-1-yl)-L-glutamine + NADPH + H(+) [RHEA:41948]
  [amino-group carrier protein]-C-terminal-gamma-(L-glutamyl-5-semialdehyde)-L-glutamate + phosphate + NADP(+) = [amino-group carrier protein]-C-terminal-gamma-(5-phospho-L-glutamyl)-L-glutamate + NADPH + H(+) [RHEA:52668]
Member: [amino-group carrier protein]-gamma-(L-ornithyl)-L-glutamate aminotransferase (EC 2.6.1.124); [amino group carrier protein]-gamma-(L-lysyl)-L-glutamate aminotransferase (EC 2.6.1.118). Genes: lysJ (C491_06283, L9XCD6)
  [amino-group carrier protein]-C-terminal-gamma-(L-ornithyl)-L-glutamate + 2-oxoglutarate = [amino-group carrier protein]-C-terminal-gamma-(L-glutamyl-5-semialdehyde)-L-glutamate + L-glutamate [RHEA:52672]
  [amino-group carrier protein]-C-terminal-gamma-(L-lysyl)-L-glutamate + 2-oxoglutarate = [amino-group carrier protein]-C-terminal-N-(1-carboxy-5-oxopentan-1-yl)-L-glutamine + L-glutamate [RHEA:41952]
Member: [amino group carrier protein]-ornithine hydrolase (EC 3.5.1.132); [amino group carrier protein]-lysine hydrolase (EC 3.5.1.130). Genes: lysK (C491_06278, L9XCE6)
  [amino-group carrier protein]-C-terminal-gamma-(L-ornithyl)-L-glutamate + H2O = [amino-group carrier protein]-C-terminal-L-glutamate + L-ornithine [RHEA:52676]
  [amino-group carrier protein]-C-terminal-gamma-(L-lysyl)-L-glutamate + H2O = [amino-group carrier protein]-C-terminal-L-glutamate + L-lysine [RHEA:48684]
